Glycerol degradation via glycerol kinase pathway in Pontivivens ytuae

Class: Polyol metabolism. Proteins placed by automatic annotation (unreviewed entries).

Sub-pathway: sn-glycerol 3-phosphate from glycerol
Step 1 of 1: glycerol kinase (EC 2.7.1.30). Genes: glpK (I0K15_14395, A0A7S9QBK6)
  glycerol + ATP = sn-glycerol 3-phosphate + ADP + H(+) [RHEA:21644]
